Organism: Punica granatum
Source: MapMan bin assignment (PLAZA 5.0)

Genes assigned to this bin (1):
- PGR083G2192

MapMan bin: Cell cycle organisation > organelle division > plastid division > peptidoglycan system > GlcNAc:UDP-N-acetylmuramic acid pentapeptide-PP-undecaprenol formation > enzyme MraY
Identifier: 13.6.1.8.3.1
Parent bin: Cell cycle organisation > organelle division > plastid division > peptidoglycan system > GlcNAc:UDP-N-acetylmuramic acid pentapeptide-PP-undecaprenol formation
